7,8-dihydroneopterin triphosphate biosynthesis in Corynebacterium otitidis ATCC 51513

Class: Cofactor biosynthesis. Proteins placed by automatic annotation (unreviewed entries).

Sub-pathway: 7,8-dihydroneopterin triphosphate from GTP
Step 1 of 1: GTP cyclohydrolase I (EC 3.5.4.16). Genes: folE (HMPREF9719_01345, I7LCC0)
  GTP + H2O = 7,8-dihydroneopterin 3'-triphosphate + formate + H(+) [RHEA:17473]
